UDP-N-acetyl-alpha-D-glucosamine biosynthesis in Callaeas wilsoni

Class: Nucleotide-sugar biosynthesis. Proteins placed by automatic annotation (unreviewed entries).

Sub-pathway: N-acetyl-alpha-D-glucosamine 1-phosphate from alpha-D-glucosamine 6-phosphate (route I)
Step 1 of 2: glucosamine-phosphate N-acetyltransferase (EC 2.3.1.4). Genes: Gnpnat1 (CALWIL_R10005, A0A7L4LK51)
  D-glucosamine 6-phosphate + acetyl-CoA = N-acetyl-D-glucosamine 6-phosphate + CoA + H(+) [RHEA:10292]
Step 2 of 2: phosphoacetylglucosamine mutase (EC 5.4.2.3). Genes: Pgm3 (CALWIL_R13076, A0A7L4LIV6)
  N-acetyl-alpha-D-glucosamine 1-phosphate = N-acetyl-D-glucosamine 6-phosphate [RHEA:23804]

Sub-pathway: alpha-D-glucosamine 6-phosphate from D-fructose 6-phosphate
Step 1 of 1: glutamine--fructose-6-phosphate transaminase (isomerizing) (EC 2.6.1.16). Genes: Gfpt1 (CALWIL_R07899, A0A7L4KJI8)
  D-fructose 6-phosphate + L-glutamine = D-glucosamine 6-phosphate + L-glutamate [RHEA:13237]
